Organism: Chryseobacterium artocarpi. Proteins placed by automatic annotation (unreviewed entries).

Sub-pathway: S-adenosyl-L-methionine from L-methionine
Step 1 of 1: methionine adenosyltransferase (EC 2.5.1.6). Genes: metK (BBI01_19275, A0A1B8ZAP6)
  L-methionine + ATP + H2O = S-adenosyl-L-methionine + phosphate + diphosphate [RHEA:21080]

Pathway: S-adenosyl-L-methionine biosynthesis (amino-acid biosynthesis) in Chryseobacterium artocarpi.
